# KN538932.1_FG003 targets

Organism: Oryza longistaminata
Source: PlantRegMap
Method: promoter motif matches that lie in conserved elements or pass the FunTFBS conservation filter

Targets with a functional binding site (FunTFBS) (9):
KN538711.1_FG058, KN538894.1_FG003, KN538901.1_FG012, KN539076.1_FG011, KN539194.1_FG010, KN539781.1_FG003, KN539919.1_FG007, KN540757.1_FG003, KN541883.1_FG002

Targets with a motif in a conserved element (45):
KN539349.1_FG002, KN538872.1_FG043, KN539481.1_FG001, KN539901.1_FG008, KN538877.1_FG015, KN538713.1_FG104, KN538751.1_FG056, KN538828.1_FG028, KN538686.1_FG163, KN540702.1_FG003, KN539153.1_FG010, KN540393.1_FG001, KN539051.1_FG010, KN540020.1_FG004, KN538807.1_FG047, KN538847.1_FG009, KN540158.1_FG001, KN538915.1_FG012, KN542187.1_FG002, KN538717.1_FG053, KN538689.1_FG086, KN539264.1_FG005, KN539964.1_FG005, KN539090.1_FG009, KN539701.1_FG004,
KN541648.1_FG001, KN539678.1_FG002, KN538857.1_FG006, KN539119.1_FG011, KN540121.1_FG001, KN542321.1_FG001, KN539424.1_FG002, KN539600.1_FG005, KN542066.1_FG002, KN539595.1_FG005, KN539098.1_FG014, KN539028.1_FG016, KN538713.1_FG079, KN539124.1_FG009, KN541000.1_FG004, KN539463.1_FG016, KN539435.1_FG011, KN538750.1_FG004, KN538836.1_FG028, KN538815.1_FG007
